Organism: Schrenkiella parvula
Source: MapMan bin assignment (PLAZA 5.0)

Component alpha (3):
Sp3g10610, Sp6g24910, Sp6g35820

Component beta (2):
Sp6g34750, Sp2g24030

MapMan bin: RNA biosynthesis > RNA polymerase II-dependent transcription > transcription initiation > TATA box-binding protein (TBP) regulation > NC2 regulator heterodimer
Identifier: 15.3.3.6.1
Parent bin: RNA biosynthesis > RNA polymerase II-dependent transcription > transcription initiation > TATA box-binding protein (TBP) regulation
Child terms with annotated genes: RNA biosynthesis > RNA polymerase II-dependent transcription > transcription initiation > TATA box-binding protein (TBP) regulation > NC2 regulator heterodimer > component alpha (3); RNA biosynthesis > RNA polymerase II-dependent transcription > transcription initiation > TATA box-binding protein (TBP) regulation > NC2 regulator heterodimer > component beta (2)
